Organism: Juglans regia

Inferred computationally, by protein orthology, from the curated rice pathway; names of forms and residue numbers follow that pathway's proteins.

Steps, following the curated links (steps without a link are placed after those that make their inputs):

Reaction 1: L-Glu converts to NAcGlu
L-Glu + Ac-CoA -> NAcGlu + CoA-SH
Compartment: plastid stroma
Catalyst: Homologues of Aminoacid-N-acetyltransferase, L-glutamate N-acetyltransferase activity, acting on acetyl-CoA as donor (EC 2.3.1.1)
Where:
  L-Glu = L-glutamate(1-)
  Ac-CoA = acetyl-CoA(4-)
  NAcGlu = N-acetyl-L-glutamic acid
  CoA-SH = coenzyme A(4-)
  Homologues of Aminoacid-N-acetyltransferase = any of LOC109002458, LOC109002454
Leads to: step 2

Reaction 2: Conversion of NAcGlu to N-acetylglutamyl phosphate
NAcGlu + ATP -> N-acetylglutamyl-phosphate + ADP
Compartment: plastid stroma
Catalyst: Homologues of acetylglutamate kinase, acetylglutamate kinase activity (EC 2.7.2.8)
Where:
  N-acetylglutamyl-phosphate = N-acetyl-L-gamma-glutamyl phosphate
  Homologues of acetylglutamate kinase = any of Jr11_28440, Jr01_23160
Leads to: step 3

Reaction 3: Conversion of N-acetylglutamyl phosphate to N-acetyl-L-glutamate-5-semialdehyde
N-acetylglutamyl-phosphate + NADPH -> N-acetyl-L-glutamate 5-semialdehyde + NADP+ + Pi
Compartment: plastid stroma
Catalyst: Homologues of N-acetyl-gamma-glutamyl-phosphate reductase, N-acetyl-gamma-glutamyl-phosphate reductase (NADP+) activity (EC 1.2.1.38)
Where:
  N-acetyl-L-glutamate 5-semialdehyde = 2-acetamido-5-oxopentanoic acid
  Homologues of N-acetyl-gamma-glutamyl-phosphate reductase = any of Jr13_06370, Jr13_06340
Leads to: step 4

Reaction 4: Conversion of L-Glu to N-acetyl-L-ornithine
L-Glu + N-acetyl-L-glutamate 5-semialdehyde -> N-acetyl-L-ornithine + 2OG
Compartment: plastid stroma
Catalyst: LOC109009895, aspartate-semialdehyde dehydrogenase (NADP+) activity (EC 1.2.1.11)
Where:
  N-acetyl-L-ornithine = N(2)-acetyl-L-ornithine
  2OG = 2-oxoglutarate(2-)
Leads to: step 5, step 6

Reaction 5: Synthesis of L-Ornithine catalyzed by acetyltransferase
N-acetyl-L-ornithine + L-Glu -> L-Orn + NAcGlu
Compartment: plastid stroma
Catalyst: LOC108981024, L-glutamate N-acetyltransferase activity, acting on acetyl-L-ornithine as donor (EC 2.3.1.35)
Where:
  L-Orn = L-ornithinium(1+)

Reaction 6: Synthesis of L-Ornithine catalyzed by deacetylase
N-acetyl-L-ornithine + H2O -> L-Orn + CH3COO-
Compartment: plastid stroma
Catalyst: Homologues of Acetylornithine deacetylase, acetylornithine deacetylase activity (EC 3.5.1.16)
Where:
  CH3COO- = acetic acid
  Homologues of Acetylornithine deacetylase = any of LOC108994071, Jr02_12890

Reaction 7: Conversion of L-citrulline to L-argininosuccinate
L-Asp + L-Cit + ATP -> N-(L-Arginino)succinate + PPi + adenosine 5'-monophosphate
Compartment: plastid stroma
Catalyst: Homologues of argininosuccinate synthase, argininosuccinate synthase activity (EC 6.3.4.5)
Where:
  L-Asp = L-aspartate(1-)
  L-Cit = L-citrulline zwitterion
  N-(L-Arginino)succinate = (N(omega)-L-arginino)succinate(1-)
  Homologues of argininosuccinate synthase = any of LOC108994392, LOC108992980

Genes (12): Jr01_23160, Jr02_12890, Jr11_28440, Jr13_06340, Jr13_06370, LOC108981024, LOC108992980, LOC108994071, LOC108994392, LOC109002454, LOC109002458, LOC109009895

These steps make up the pathway: Arginine biosynthesis
Plant Reactome R-JRE-1119263; GO: obsolete L-arginine biosynthetic process via ornithine (GO:0042450)

Part of: Amino acid biosynthesis